Pathway: Terpenoid backbone biosynthesis - Escherichia marmotae
KEGG pathway ema00900
Organism: Escherichia marmotae (Prokaryotes > Bacteria > Enterobacteria > Escherichia)
Projected from a reference pathway through KEGG orthologs, so not all of it need apply to this organism.
Class: Metabolism > Metabolism of terpenoids and polyketides

Terpenoids, also known as isoprenoids, are a large class of natural products consisting of isoprene (C5) units. There are two biosynthetic pathways, the mevalonate pathway and the non-mevalonate pathway or the MEP/DOXP pathway, for the terpenoid building blocks: isopentenyl diphosphate (IPP) and dimethylallyl diphosphate (DMAPP). The action of prenyltransferases then generates higher-order building blocks: geranyl diphosphate (GPP), farsenyl diphosphate (FPP), and geranylgeranyl diphosphate (GGPP), which are the precursors of monoterpenoids (C10), sesquiterpenoids (C15), and diterpenoids (C20), respectively. Condensation of these building blocks gives rise to the precursors of sterols (C30) and carotenoids (C40). The MEP/DOXP pathway is absent in higher animals and fungi, but in green plants the MEP/DOXP and mevalonate pathways co-exist in separate cellular compartments. The MEP/DOXP pathway, operating in the plastids, is responsible for the formation of essential oil monoterpenes and linalyl acetate, some sesquiterpenes, diterpenes, and carotenoids and phytol. The mevalonate pathway, operating in the cytosol, gives rise to triterpenes, sterols, and most sesquiterpenes.

## C5 isoprenoid biosynthesis, non-mevalonate pathway (module M00096, complete in this genome)
(1) D-Glyceraldehyde 3-phosphate + Pyruvate <=> 1-Deoxy-D-xylulose 5-phosphate. Pyruvate + D-Glyceraldehyde 3-phosphate <=> 1-Deoxy-D-xylulose 5-phosphate + CO2 (R05636, EC 2.2.1.7). Catalysed by 1-deoxy-D-xylulose-5-phosphate synthase: C1192_10560.
(2) 1-Deoxy-D-xylulose 5-phosphate => 2-C-Methyl-D-erythritol 4-phosphate. 2-C-Methyl-D-erythritol 4-phosphate + NADP+ <=> 1-Deoxy-D-xylulose 5-phosphate + NADPH + H+ (R05688, EC 1.1.1.267). Catalysed by 1-deoxy-D-xylulose-5-phosphate reductoisomerase: C1192_12060.
(3) 2-C-Methyl-D-erythritol 4-phosphate => 4-(Cytidine 5'-diphospho)-2-C-methyl-D-erythritol. 2-C-Methyl-D-erythritol 4-phosphate + CTP <=> 4-(Cytidine 5'-diphospho)-2-C-methyl-D-erythritol + Diphosphate (R05633, EC 2.7.7.60). Catalysed by 2-C-methyl-D-erythritol 4-phosphate cytidylyltransferase: C1192_21900.
(4) 4-(Cytidine 5'-diphospho)-2-C-methyl-D-erythritol => 2-Phospho-4-(cytidine 5'-diphospho)-2-C-methyl-D-erythritol. 4-(Cytidine 5'-diphospho)-2-C-methyl-D-erythritol + ATP <=> 2-Phospho-4-(cytidine 5'-diphospho)-2-C-methyl-D-erythritol + ADP (R05634, EC 2.7.1.148). Catalysed by 4-diphosphocytidyl-2-C-methyl-D-erythritol kinase: C1192_06085.
(5) 2-Phospho-4-(cytidine 5'-diphospho)-2-C-methyl-D-erythritol => 2-C-Methyl-D-erythritol 2,4-cyclodiphosphate. 2-Phospho-4-(cytidine 5'-diphospho)-2-C-methyl-D-erythritol <=> 2-C-Methyl-D-erythritol 2,4-cyclodiphosphate + CMP (R05637, EC 4.6.1.12). Catalysed by 2-C-methyl-D-erythritol 2,4-cyclodiphosphate synthase: C1192_21905.
(6) 2-C-Methyl-D-erythritol 2,4-cyclodiphosphate => 1-Hydroxy-2-methyl-2-butenyl 4-diphosphate. 2-C-Methyl-D-erythritol 2,4-cyclodiphosphate + 2 Reduced ferredoxin <=> 1-Hydroxy-2-methyl-2-butenyl 4-diphosphate + H2O + 2 Oxidized ferredoxin (R08689, EC 1.17.7.1). Catalysed by (E)-4-hydroxy-3-methylbut-2-enyl-diphosphate synthase: C1192_22930. Alternatively: 1-Hydroxy-2-methyl-2-butenyl 4-diphosphate + H2O + Oxidized flavodoxin <=> 2-C-Methyl-D-erythritol 2,4-cyclodiphosphate + Reduced flavodoxin (R10859, EC 1.17.7.3). Catalysed by (E)-4-hydroxy-3-methylbut-2-enyl-diphosphate synthase: C1192_22930.
(7) 1-Hydroxy-2-methyl-2-butenyl 4-diphosphate => Isopentenyl diphosphate. 1-Hydroxy-2-methyl-2-butenyl 4-diphosphate + 2 Reduced ferredoxin + 2 H+ <=> Isopentenyl diphosphate + 2 Oxidized ferredoxin + H2O (R05884, EC 1.17.7.4). Catalysed by 4-hydroxy-3-methylbut-2-en-1-yl diphosphate reductase: C1192_12835.
(8) Isopentenyl diphosphate <=> Dimethylallyl diphosphate (R01123, EC 5.3.3.2). Catalysed by isopentenyl-diphosphate Delta-isomerase: C1192_21175.

## C10-C20 isoprenoid biosynthesis, bacteria (module M00364, complete in this genome)
(1) Dimethylallyl diphosphate + Isopentenyl diphosphate => Geranyl diphosphate. Dimethylallyl diphosphate + Isopentenyl diphosphate <=> Diphosphate + Geranyl diphosphate (R01658, EC 2.5.1.1). Catalysed by farnesyl diphosphate synthase: C1192_10555.
(2) Geranyl diphosphate + Isopentenyl diphosphate => trans,trans-Farnesyl diphosphate. Geranyl diphosphate + Isopentenyl diphosphate <=> Diphosphate + trans,trans-Farnesyl diphosphate (R02003, EC 2.5.1.10). Catalysed by farnesyl diphosphate synthase: C1192_10555.
(3) trans,trans-Farnesyl diphosphate + Isopentenyl diphosphate => Geranylgeranyl diphosphate. Reaction R02061. No gene is listed for this step.

## Further reactions
* Acetyl-CoA <=> Acetoacetyl-CoA. 2 Acetyl-CoA <=> CoA + Acetoacetyl-CoA (R00238, EC 2.3.1.9). Catalysed by acetyl-CoA C-acetyltransferase: C1192_21340, C1192_00770.
* trans-Anhydromevalonate 5-phosphate => Isopentenyl phosphate. trans-Anhydromevalonate 5-phosphate <=> Isopentenyl phosphate + CO2 (R12895, EC 4.1.1.126). Catalysed by flavin prenyltransferase: C1192_00310.
* 1-Hydroxy-2-methyl-2-butenyl 4-diphosphate => Dimethylallyl diphosphate. Dimethylallyl diphosphate + 2 Oxidized ferredoxin + H2O <=> 1-Hydroxy-2-methyl-2-butenyl 4-diphosphate + 2 Reduced ferredoxin + 2 H+ (R08210, EC 1.17.7.4). Catalysed by 4-hydroxy-3-methylbut-2-en-1-yl diphosphate reductase: C1192_12835.
* trans,trans-Farnesyl diphosphate => di-trans,poly-cis-Undecaprenyl diphosphate. trans,trans-Farnesyl diphosphate + 8 Isopentenyl diphosphate <=> di-trans,poly-cis-Undecaprenyl diphosphate + 8 Diphosphate (R06447, EC 2.5.1.31). Catalysed by undecaprenyl diphosphate synthase: C1192_12055.
* trans,trans-Farnesyl diphosphate => all-trans-Octaprenyl diphosphate. trans,trans-Farnesyl diphosphate + 5 Isopentenyl diphosphate <=> all-trans-Octaprenyl diphosphate + 5 Diphosphate (R09248, EC 2.5.1.90). Catalysed by octaprenyl-diphosphate synthase: C1192_13680.

## Modules complete in this genome
* C10-C20 isoprenoid biosynthesis, bacteria (M00364)
* C5 isoprenoid biosynthesis, non-mevalonate pathway (M00096)
